Strigolactone signaling

Organism: Oryza glaberrima
Source: Plant Reactome R-OGL-5654828; GO: response to strigolactone (GO:1902347)

Inferred computationally, by protein orthology, from the curated rice pathway; names of forms and residue numbers follow that pathway's proteins.

Part of: Hormone signaling, transport, and metabolism; Shoot gravitropism: development, growth, and architecture of shoot in response to gravity
Child pathways:
- Strigolactone biosynthesis

Steps (the source gives no order; links and order are inferred where one step's product is used by another):

Reaction 1: Strigolactone (SL) binds to its receptor D14
LOC127767107 + strigolactone => Strigolactone D14 complex
Location: nucleoplasm
Where:
  Strigolactone D14 complex = complex of strigolactone, LOC127767107
Leads to: step 2

Reaction 2: Ubiquitination of D53 in response to SL availability.
Ubiquitination complex + E2 + D53/D3 complex + Strigolactone D14 complex => D53/Ubiquitination complex
Location: nucleoplasm
Where:
  E2 = any of LOC127772095, LOC127763726
  D53/D3 complex = complex of Ghost homologue of DWARF3 (D3), LOC127754010
  D53/Ubiquitination complex = complex of Ghost homologue of DWARF3 (D3), LOC127754010, Ubiquitination complex, E2
Leads to: step 3

Reaction 3: proteosome mediated degradation of D53
D53/Ubiquitination complex => proteosome mediated degraded D53
Location: nucleoplasm

Reaction 4: Formation of D53 repressor complex
D53/D3 complex + TPL/TPR => D3/D53/TPR:TPL complex
Location: nucleoplasm
Where:
  TPL/TPR = any of LOC127760417, ORGLA08G0032000, LOC127766073
  D3/D53/TPR:TPL complex = complex of TPL/TPR, D53/D3 complex

Reaction 5: Transcription of IPA1
Outputs: LOC127781834
Location: nucleoplasm
Negative regulators: LOC127754010

Members (sub-pathways included) (12): LOC127754010, LOC127757444, LOC127760417, LOC127763726, LOC127764345, LOC127766073, LOC127767107, LOC127771882, LOC127772095, LOC127781834, ORGLA01G0250600, ORGLA08G0032000